# Lipoic acid metabolism - Pseudomonas wadenswilerensis B21-022
KEGG pathway pwd00785
Organism: Pseudomonas wadenswilerensis B21-022
Genes are placed on KEGG's reference pathway by orthology. The organism may not use every step.
Only part of this genome's gene assignments is listed here.
Class: Metabolism > Metabolism of cofactors and vitamins

[Glycine cleavage system (module M00621, partly present)]
1. Glycine + Lipoylprotein => [Protein]-S8-aminomethyldihydrolipoyllysine + CO2. Reaction R03425.
2. [Protein]-S8-aminomethyldihydrolipoyllysine + Tetrahydrofolate <=> Dihydrolipoylprotein + 5,10-Methylenetetrahydrofolate + Ammonia (R04125, EC 2.1.2.10). Catalysed by glycine cleavage system T protein (aminomethyltransferase): gcvT (LOY45_04945), gcvT (LOY45_25655).
3. Dihydrolipoylprotein <=> Lipoylprotein. Dihydrolipoylprotein + NAD+ <=> Lipoylprotein + NADH + H+ (R03815, EC 1.8.1.4). Catalysed by dihydrolipoyl dehydrogenase: lpdA (LOY45_07370), lpdA (LOY45_08500), lpdA (LOY45_26605).
4. From the substrate of step 2: Glycine + Tetrahydrofolate => Ammonia + 5,10-Methylenetetrahydrofolate. Glycine + Tetrahydrofolate + NAD+ <=> 5,10-Methylenetetrahydrofolate + Ammonia + CO2 + NADH + H+ (R01221, EC 1.4.1.27). Catalysed by dihydrolipoyl dehydrogenase: lpdA; glycine cleavage system T protein (aminomethyltransferase): gcvT.

[Further reactions]
  Pyruvate + Thiamin diphosphate => 2-(alpha-Hydroxyethyl)thiamine diphosphate. Pyruvate + Thiamin diphosphate <=> 2-(alpha-Hydroxyethyl)thiamine diphosphate + CO2 (R00014, EC 1.2.4.1). Catalysed by pyruvate dehydrogenase E1 component: aceE (LOY45_24610).
  2-(alpha-Hydroxyethyl)thiamine diphosphate + Enzyme N6-(lipoyl)lysine <=> [Dihydrolipoyllysine-residue acetyltransferase] S-acetyldihydrolipoyllysine + Thiamin diphosphate (R03270, EC 1.2.4.1). Catalysed by pyruvate dehydrogenase E1 component: aceE.
  Enzyme N6-(dihydrolipoyl)lysine <=> Enzyme N6-(lipoyl)lysine. Enzyme N6-(dihydrolipoyl)lysine + NAD+ <=> Enzyme N6-(lipoyl)lysine + NADH + H+ (R07618, EC 1.8.1.4). Catalysed by dihydrolipoyl dehydrogenase: lpdA.
  Links Enzyme N6-(dihydrolipoyl)lysine + 2-Methylpropanoyl-CoA and [Dihydrolipoyllysine-residue (2-methylpropanoyl)transferase] S-(2-methylpropanoyl)dihydrolipoyllysine. 2-Methylpropanoyl-CoA + Enzyme N6-(dihydrolipoyl)lysine <=> CoA + [Dihydrolipoyllysine-residue (2-methylpropanoyl)transferase] S-(2-methylpropanoyl)dihydrolipoyllysine (R02662, EC 2.3.1.168). Catalysed by 2-oxoisovalerate dehydrogenase E2 component (dihydrolipoyl transacylase): LOY45_07375.
  Links Enzyme N6-(dihydrolipoyl)lysine + (S)-2-Methylbutanoyl-CoA and [Dihydrolipoyllysine-residue (2-methylpropanoyl)transferase] S-(2-methylbutanoyl)dihydrolipoyllysine. (S)-2-Methylbutanoyl-CoA + Enzyme N6-(dihydrolipoyl)lysine <=> CoA + [Dihydrolipoyllysine-residue (2-methylpropanoyl)transferase] S-(2-methylbutanoyl)dihydrolipoyllysine (R03174, EC 2.3.1.168). Catalysed by 2-oxoisovalerate dehydrogenase E2 component (dihydrolipoyl transacylase): LOY45_07375.
  Links Enzyme N6-(dihydrolipoyl)lysine + 3-Methylbutanoyl-CoA and [Dihydrolipoyllysine-residue (2-methylpropanoyl)transferase] S-(3-methylbutanoyl)dihydrolipoyllysine. 3-Methylbutanoyl-CoA + Enzyme N6-(dihydrolipoyl)lysine <=> CoA + [Dihydrolipoyllysine-residue (2-methylpropanoyl)transferase] S-(3-methylbutanoyl)dihydrolipoyllysine (R04097, EC 2.3.1.168). Catalysed by 2-oxoisovalerate dehydrogenase E2 component (dihydrolipoyl transacylase): LOY45_07375.
  Links Thiamin diphosphate + 3-Methyl-2-oxobutanoic acid and 2-Methyl-1-hydroxypropyl-ThPP. 3-Methyl-2-oxobutanoic acid + Thiamin diphosphate <=> 2-Methyl-1-hydroxypropyl-ThPP + CO2 (R07599, EC 1.2.4.4). Catalysed by 2-oxoisovalerate dehydrogenase E1 component subunit alpha: LOY45_07385.
  Links 2-Methyl-1-hydroxypropyl-ThPP + Enzyme N6-(lipoyl)lysine and Thiamin diphosphate + [Dihydrolipoyllysine-residue (2-methylpropanoyl)transferase] S-(2-methylpropanoyl)dihydrolipoyllysine. 2-Methyl-1-hydroxypropyl-ThPP + Enzyme N6-(lipoyl)lysine <=> [Dihydrolipoyllysine-residue (2-methylpropanoyl)transferase] S-(2-methylpropanoyl)dihydrolipoyllysine + Thiamin diphosphate (R07600, EC 1.2.4.4). Catalysed by 2-oxoisovalerate dehydrogenase E1 component subunit alpha: LOY45_07385.
  Links Thiamin diphosphate + 4-Methyl-2-oxopentanoate and 3-Methyl-1-hydroxybutyl-ThPP. 4-Methyl-2-oxopentanoate + Thiamin diphosphate <=> 3-Methyl-1-hydroxybutyl-ThPP + CO2 (R07601, EC 1.2.4.4). Catalysed by 2-oxoisovalerate dehydrogenase E1 component subunit alpha: LOY45_07385.
  Links 3-Methyl-1-hydroxybutyl-ThPP + Enzyme N6-(lipoyl)lysine and Thiamin diphosphate + [Dihydrolipoyllysine-residue (2-methylpropanoyl)transferase] S-(3-methylbutanoyl)dihydrolipoyllysine. 3-Methyl-1-hydroxybutyl-ThPP + Enzyme N6-(lipoyl)lysine <=> [Dihydrolipoyllysine-residue (2-methylpropanoyl)transferase] S-(3-methylbutanoyl)dihydrolipoyllysine + Thiamin diphosphate (R07602, EC 1.2.4.4). Catalysed by 2-oxoisovalerate dehydrogenase E1 component subunit alpha: LOY45_07385.
  Links Thiamin diphosphate + (S)-3-Methyl-2-oxopentanoic acid and 2-Methyl-1-hydroxybutyl-ThPP. (S)-3-Methyl-2-oxopentanoic acid + Thiamin diphosphate <=> 2-Methyl-1-hydroxybutyl-ThPP + CO2 (R07603, EC 1.2.4.4). Catalysed by 2-oxoisovalerate dehydrogenase E1 component subunit alpha: LOY45_07385.
  Links 2-Methyl-1-hydroxybutyl-ThPP + Enzyme N6-(lipoyl)lysine and Thiamin diphosphate + [Dihydrolipoyllysine-residue (2-methylpropanoyl)transferase] S-(2-methylbutanoyl)dihydrolipoyllysine. 2-Methyl-1-hydroxybutyl-ThPP + Enzyme N6-(lipoyl)lysine <=> [Dihydrolipoyllysine-residue (2-methylpropanoyl)transferase] S-(2-methylbutanoyl)dihydrolipoyllysine + Thiamin diphosphate (R07604, EC 1.2.4.4). Catalysed by 2-oxoisovalerate dehydrogenase E1 component subunit alpha: LOY45_07385.
